Phenylalanine, tyrosine and tryptophan biosynthesis - Oryza brachyantha (malo sina)
KEGG pathway obr00400
Organism: Oryza brachyantha (malo sina) (Eukaryotes > Plants > Monocots > Grass family)
The steps and any description are KEGG's general ones. This genome's genes are matched to them by orthology.
Class: Metabolism > Amino acid metabolism

Shikimate pathway, phosphoenolpyruvate + erythrose-4P => chorismate (module M00022, complete in this genome)
(1) Phosphoenolpyruvate + D-Erythrose 4-phosphate => 2-Dehydro-3-deoxy-D-arabino-heptonate 7-phosphate. Phosphoenolpyruvate + D-Erythrose 4-phosphate + H2O <=> 2-Dehydro-3-deoxy-D-arabino-heptonate 7-phosphate + Orthophosphate (R01826, EC 2.5.1.54). Catalysed by 3-deoxy-7-phosphoheptulonate synthase: 102701806, 102714481, 102714679, 102716338.
(2) 2-Dehydro-3-deoxy-D-arabino-heptonate 7-phosphate => 3-Dehydroquinate. 2-Dehydro-3-deoxy-D-arabino-heptonate 7-phosphate <=> 3-Dehydroquinate + Orthophosphate (R03083, EC 4.2.3.4). Catalysed by 3-dehydroquinate synthase: 102714768.
(3) 3-Dehydroquinate <=> 3-Dehydroshikimate. 3-Dehydroquinate <=> 3-Dehydroshikimate + H2O (R03084, EC 4.2.1.10). Catalysed by 3-dehydroquinate dehydratase / shikimate dehydrogenase: 102699998, 102718704, 121055959.
(4) 3-Dehydroshikimate <=> Shikimate. Shikimate + NADP+ <=> 3-Dehydroshikimate + NADPH + H+ (R02413, EC 1.1.1.25). Catalysed by 3-dehydroquinate dehydratase / shikimate dehydrogenase: 102699998, 102718704, 121055959.
(5) Shikimate => Shikimate 3-phosphate. ATP + Shikimate <=> ADP + Shikimate 3-phosphate (R02412, EC 2.7.1.71). Catalysed by shikimate kinase: 102702089, 102705085, 102705699.
(6) Shikimate 3-phosphate <=> 5-O-(1-Carboxyvinyl)-3-phosphoshikimate. Phosphoenolpyruvate + Shikimate 3-phosphate <=> Orthophosphate + 5-O-(1-Carboxyvinyl)-3-phosphoshikimate (R03460, EC 2.5.1.19). Catalysed by 3-phosphoshikimate 1-carboxyvinyltransferase: 102709005.
(7) 5-O-(1-Carboxyvinyl)-3-phosphoshikimate => Chorismate. 5-O-(1-Carboxyvinyl)-3-phosphoshikimate <=> Chorismate + Orthophosphate (R01714, EC 4.2.3.5). Catalysed by chorismate synthase: 102700417.

Tryptophan biosynthesis, chorismate => tryptophan (module M00023, complete in this genome)
(1) Chorismate => Anthranilate. Chorismate + Ammonia <=> Anthranilate + Pyruvate + H2O (R00985, EC 4.1.3.27). Catalysed by anthranilate synthase component I: 102703199, 102717333; anthranilate synthase component II: 102715467, 102720702. Alternatively: Chorismate + L-Glutamine <=> Anthranilate + Pyruvate + L-Glutamate (R00986, EC 4.1.3.27). Catalysed by anthranilate synthase component I: 102703199, 102717333; anthranilate synthase component II: 102715467, 102720702.
(2) Anthranilate <=> N-(5-Phospho-D-ribosyl)anthranilate. N-(5-Phospho-D-ribosyl)anthranilate + Diphosphate <=> Anthranilate + 5-Phospho-alpha-D-ribose 1-diphosphate (R01073, EC 2.4.2.18). Catalysed by anthranilate phosphoribosyltransferase: 102720865.
(3) N-(5-Phospho-D-ribosyl)anthranilate <=> 1-(2-Carboxyphenylamino)-1-deoxy-D-ribulose 5-phosphate (R03509, EC 5.3.1.24). Catalysed by phosphoribosylanthranilate isomerase: 102703657, 102705320.
(4) 1-(2-Carboxyphenylamino)-1-deoxy-D-ribulose 5-phosphate <=> Indoleglycerol phosphate. 1-(2-Carboxyphenylamino)-1-deoxy-D-ribulose 5-phosphate <=> Indoleglycerol phosphate + CO2 + H2O (R03508, EC 4.1.1.48). Catalysed by indole-3-glycerol phosphate synthase: 102699891, 102701911, 102713570.
(5) Indoleglycerol phosphate <=> L-Tryptophan. L-Serine + Indoleglycerol phosphate <=> L-Tryptophan + D-Glyceraldehyde 3-phosphate + H2O (R02722, EC 4.2.1.20). Catalysed by tryptophan synthase alpha chain: 102700254, 102719662; tryptophan synthase beta chain: 102707794; tryptophan synthase beta chain: 102705727.

Phenylalanine biosynthesis, chorismate => arogenate => phenylalanine (module M00910, complete in this genome)
(1) Chorismate <=> Prephenate (R01715, EC 5.4.99.5). Catalysed by chorismate mutase: 102707073, 102714259, 102716647, 102721295.
(2) Prephenate => L-Arogenate. Oxaloacetate + L-Arogenate <=> L-Aspartate + Prephenate (R01731, EC 2.6.1.78). Catalysed by bifunctional aspartate aminotransferase and glutamate/aspartate-prephenate aminotransferase: 102703547. Alternatively: L-Arogenate + 2-Oxoglutarate <=> Prephenate + L-Glutamate (R07276, EC 2.6.1.79). Catalysed by bifunctional aspartate aminotransferase and glutamate/aspartate-prephenate aminotransferase: 102703547.
(3) L-Arogenate => L-Phenylalanine. L-Arogenate <=> L-Phenylalanine + H2O + CO2 (R00691, EC 4.2.1.51, 4.2.1.91). Catalysed by arogenate/prephenate dehydratase: 102702828, 102710319, 102714675, 102720319, 102720918, 102721007.

Phenylalanine biosynthesis, chorismate => phenylpyruvate => phenylalanine (module M00024, partly present)
(1) Chorismate <=> Prephenate. Reaction R01715 (102707073, 102714259, 102716647, 102721295), as in step 1 of module M00910.
(2) Prephenate => Phenylpyruvate. Prephenate <=> Phenylpyruvate + H2O + CO2 (R01373, EC 4.2.1.51, 4.2.1.91). Catalysed by arogenate/prephenate dehydratase: 102702828, 102710319, 102714675, 102720319, 102720918, 102721007.
(3) Phenylpyruvate <=> L-Phenylalanine. L-Phenylalanine + 2-Oxoglutarate <=> Phenylpyruvate + L-Glutamate (R00694, EC 2.6.1.1, 2.6.1.5, 2.6.1.9). Catalysed by aspartate aminotransferase, chloroplastic: 102701516; tyrosine aminotransferase: 102710536, 102714105, 102717663, 102721243; histidinol-phosphate aminotransferase: 102715732; aspartate aminotransferase, cytoplasmic: 102702612; aspartate aminotransferase, mitochondrial: 102715862, 102716016; bifunctional aspartate aminotransferase and glutamate/aspartate-prephenate aminotransferase: 102703547.

Further reactions
- 3-(4-Hydroxyphenyl)pyruvate <=> L-Tyrosine. L-Tyrosine + 2-Oxoglutarate <=> 3-(4-Hydroxyphenyl)pyruvate + L-Glutamate (R00734, EC 2.6.1.1, 2.6.1.5, 2.6.1.9). Catalysed by aspartate aminotransferase, chloroplastic: 102701516; tyrosine aminotransferase: 102710536, 102714105, 102717663, 102721243; histidinol-phosphate aminotransferase: 102715732; aspartate aminotransferase, cytoplasmic: 102702612; aspartate aminotransferase, mitochondrial: 102715862, 102716016; bifunctional aspartate aminotransferase and glutamate/aspartate-prephenate aminotransferase: 102703547.
- L-Arogenate => L-Tyrosine. L-Arogenate + NADP+ <=> L-Tyrosine + CO2 + NADPH + H+ (R00733, EC 1.3.1.78). Catalysed by arogenate dehydrogenase (NADP+), plant: 102706391, 102716604, 107304376.
- Indoleglycerol phosphate <=> Indole. Indoleglycerol phosphate <=> Indole + D-Glyceraldehyde 3-phosphate (R02340, EC 4.2.1.20). Catalysed by tryptophan synthase alpha chain: 102700254, 102719662; tryptophan synthase beta chain: 102707794; tryptophan synthase beta chain: 102705727.
- Indole => L-Tryptophan. L-Serine + Indole <=> L-Tryptophan + H2O (R00674, EC 4.2.1.20). Catalysed by tryptophan synthase alpha chain: 102700254, 102719662; tryptophan synthase beta chain: 102707794; tryptophan synthase beta chain: 102705727.

Compounds on the reference map, across all species
Phosphoenolpyruvate; L-Tryptophan; L-Phenylalanine; L-Tyrosine; Anthranilate; 5-Phospho-alpha-D-ribose 1-diphosphate; Phenylpyruvate; 3,4-Dihydroxybenzoate; Chorismate; Prephenate; D-Erythrose 4-phosphate; Quinate; D-Fructose 1,6-bisphosphate; L-Aspartate 4-semialdehyde; Indole; Shikimate; 3-Hydroxybenzoate; L-Arogenate; 3-Dehydroquinate; D-Fructose 1-phosphate; 3-(4-Hydroxyphenyl)pyruvate; 5-O-(1-Carboxyvinyl)-3-phosphoshikimate; 1-(2-Carboxyphenylamino)-1-deoxy-D-ribulose 5-phosphate; 3-Dehydroshikimate; Shikimate 3-phosphate; Indoleglycerol phosphate; N-(5-Phospho-D-ribosyl)anthranilate; 2-Dehydro-3-deoxy-D-arabino-heptonate 7-phosphate; 6-Deoxy-5-ketofructose 1-phosphate; 2-Amino-3,7-dideoxy-D-threo-hept-6-ulosonic acid; L-Homophenylalanine; 2-Oxo-4-phenylbutyric acid; 2-Benzylmalic acid; 3-Benzylmalic acid; (4R,5R)-4,5-Dihydroxycyclohexa-1(6),2-diene-1-carboxylate

Modules complete in this genome
- Shikimate pathway, phosphoenolpyruvate + erythrose-4P => chorismate (M00022)
- Tryptophan biosynthesis, chorismate => tryptophan (M00023)
- Tyrosine biosynthesis, chorismate => arogenate => tyrosine (M00040)
- Phenylalanine biosynthesis, chorismate => arogenate => phenylalanine (M00910)

Related pathways
- Glycolysis / Gluconeogenesis; Pentose phosphate pathway; Ubiquinone and other terpenoid-quinone biosynthesis; Tyrosine metabolism; Phenylalanine metabolism; Tryptophan metabolism; Benzoxazinoid biosynthesis; Carbon fixation by Calvin cycle; Folate biosynthesis; Indole alkaloid biosynthesis; Phenylpropanoid biosynthesis; Isoquinoline alkaloid biosynthesis; Tropane, piperidine and pyridine alkaloid biosynthesis; Glucosinolate biosynthesis
